Organism: Canis familiaris

Inferred computationally, by protein orthology, from the curated human pathway; names of forms and residue numbers follow that pathway's proteins.

Steps in order:

1. PDE6D binds INPP5E
Reaction: PDE6D + INPP5E => PDE6D:INPP5E
Compartment: cytosol
Where:
  PDE6D:INPP5E = complex of PDE6D, INPP5E
PMID: 19668216, 23150559, 19668215
Followed by: step 2

2. INPP5E translocates to the primary cilium
Reaction: PDE6D:INPP5E [cytosol] => PDE6D:INPP5E [cilium]
PMID: 19668216, 23150559, 19668215
Followed by: step 3

3. ARL13B binds INPP5E
Reaction: PDE6D:INPP5E + ARL13B => ARL13B:INPP5E:PDE6D
Compartment: cilium
Where:
  ARL13B:INPP5E:PDE6D = complex of INPP5E, PDE6D, ARL13B
PMID: 23150559
Followed by: step 4

4. PDE6D dissociates from ARL13B:INPP5E
Reaction: ARL13B:INPP5E:PDE6D => ARL13B:INPP5E + PDE6D
Compartment: cilium
Where:
  ARL13B:INPP5E = complex of INPP5E, ARL13B
PMID: 23150559

Participating genes (3): ARL13B, INPP5E, PDE6D

These steps make up the pathway: ARL13B-mediated ciliary trafficking of INPP5E
Reactome R-CFA-5624958; GO: cilium assembly (GO:0060271)

Part of: Cargo trafficking to the periciliary membrane

PMID: 19668216, 20530210, 24339792, 20231383, 19668215, 23548655, 19876931, 18554500, 23150559, 18674751, 22828281, 22389062, 24166846